Terpenoid biosynthesis in Aspergillus tanneri

Class: Secondary metabolite biosynthesis. Proteins placed by automatic annotation (unreviewed entries).

Other members. Genes: EYZ11_011712 (A0A4S3J487), EYZ11_006243 (A0A4S3JGB4), EYZ11_005926 (A0A4S3JGW0), EYZ11_007141 (A0A4V3UP20)
